Thiamine diphosphate biosynthesis in Enterococcus canintestini

Class: Cofactor biosynthesis. Proteins placed by automatic annotation (unreviewed entries).

Member: tRNA uracil 4-sulfurtransferase (EC 2.8.1.4). Genes: thiI (AKL21_09555, A0A267HQ88)
  [ThiI sulfur-carrier protein]-S-sulfanyl-L-cysteine + a uridine in tRNA + 2 reduced [2Fe-2S]-[ferredoxin] + ATP + H(+) = [ThiI sulfur-carrier protein]-L-cysteine + a 4-thiouridine in tRNA + 2 oxidized [2Fe-2S]-[ferredoxin] + AMP + diphosphate [RHEA:24176]
  [ThiS sulfur-carrier protein]-C-terminal Gly-Gly-AMP + S-sulfanyl-L-cysteinyl-[cysteine desulfurase] + AH2 = [ThiS sulfur-carrier protein]-C-terminal-Gly-aminoethanethioate + L-cysteinyl-[cysteine desulfurase] + A + AMP + 2 H(+) [RHEA:43340]
